A KEGG organism pathway
Organism: Actinokineospora auranticolor (Prokaryotes > Bacteria > Actinomycetota > Actinokineospora)
Projected from a reference pathway through KEGG orthologs, so not all of it need apply to this organism.
Only part of this genome's gene assignments is listed here.

Reaction sequence 1 (genes listed for only part of it)
1. 2-Oxoglutarate + Enzyme N6-(lipoyl)lysine => [Dihydrolipoyllysine-residue succinyltransferase] S-succinyldihydrolipoyllysine. 2-Oxoglutarate + Thiamin diphosphate <=> 3-Carboxy-1-hydroxypropyl-ThPP + CO2 (R00621, EC 1.2.4.2). Catalysed by multifunctional 2-oxoglutarate metabolism enzyme: V5P93_006462. Then: 3-Carboxy-1-hydroxypropyl-ThPP + Enzyme N6-(lipoyl)lysine <=> [Dihydrolipoyllysine-residue succinyltransferase] S-succinyldihydrolipoyllysine + Thiamin diphosphate (R03316, EC 1.2.4.2). Catalysed by multifunctional 2-oxoglutarate metabolism enzyme: V5P93_006462. Alternatively: 2-Oxoglutarate + Enzyme N6-(lipoyl)lysine <=> [Dihydrolipoyllysine-residue succinyltransferase] S-succinyldihydrolipoyllysine + CO2 (R01700, EC 1.2.4.2). Catalysed by multifunctional 2-oxoglutarate metabolism enzyme: V5P93_006462.
2. [Dihydrolipoyllysine-residue succinyltransferase] S-succinyldihydrolipoyllysine <=> Succinyl-CoA + Enzyme N6-(dihydrolipoyl)lysine. Succinyl-CoA + Enzyme N6-(dihydrolipoyl)lysine <=> CoA + [Dihydrolipoyllysine-residue succinyltransferase] S-succinyldihydrolipoyllysine (R02570, EC 2.3.1.61). Catalysed by multifunctional 2-oxoglutarate metabolism enzyme: V5P93_006462.
3. Enzyme N6-(dihydrolipoyl)lysine <=> Enzyme N6-(lipoyl)lysine. Enzyme N6-(dihydrolipoyl)lysine + NAD+ <=> Enzyme N6-(lipoyl)lysine + NADH + H+ (R07618, EC 1.8.1.4). Catalysed by dihydrolipoyl dehydrogenase: lpdA (V5P93_001595), lpdA (V5P93_005267).
* Alternative to steps 1-2: 2-Oxoglutarate <=> Succinyl-CoA. 2 Reduced ferredoxin + Succinyl-CoA + CO2 + 2 H+ <=> 2 Oxidized ferredoxin + 2-Oxoglutarate + CoA (R01197, EC 1.2.7.11, 1.2.7.3). Catalysed by 2-oxoglutarate/2-oxoacid ferredoxin oxidoreductase subunit alpha: V5P93_006881; 2-oxoglutarate/2-oxoacid ferredoxin oxidoreductase subunit beta: V5P93_006882.
4. Succinyl-CoA <=> Succinate. ATP + Succinate + CoA <=> ADP + Orthophosphate + Succinyl-CoA (R00405, EC 6.2.1.5). Catalysed by succinyl-CoA synthetase alpha subunit: sucD (V5P93_006710); succinyl-CoA synthetase beta subunit: sucC (V5P93_006711).
5. Succinate <=> Fumarate. Quinone + Succinate <=> Hydroquinone + Fumarate (R02164, EC 1.3.5.1). Catalysed by succinate dehydrogenase flavoprotein subunit: sdhA (V5P93_006657); succinate dehydrogenase iron-sulfur subunit: V5P93_006051; succinate dehydrogenase membrane anchor subunit: V5P93_006656.
6. Fumarate <=> (S)-Malate. Reaction R01082.
7. (S)-Malate => Oxaloacetate. Reaction R00342 or R00361.

Reaction sequence 2
1. Pyruvate + Thiamin diphosphate => 2-(alpha-Hydroxyethyl)thiamine diphosphate. Pyruvate + Thiamin diphosphate <=> 2-(alpha-Hydroxyethyl)thiamine diphosphate + CO2 (R00014, EC 1.2.4.1). Catalysed by pyruvate dehydrogenase E1 component: aceE (V5P93_001570).
2. 2-(alpha-Hydroxyethyl)thiamine diphosphate + Enzyme N6-(lipoyl)lysine <=> [Dihydrolipoyllysine-residue acetyltransferase] S-acetyldihydrolipoyllysine + Thiamin diphosphate (R03270, EC 1.2.4.1). Catalysed by pyruvate dehydrogenase E1 component: aceE.
3. [Dihydrolipoyllysine-residue acetyltransferase] S-acetyldihydrolipoyllysine <=> Acetyl-CoA + Enzyme N6-(dihydrolipoyl)lysine. Acetyl-CoA + Enzyme N6-(dihydrolipoyl)lysine <=> CoA + [Dihydrolipoyllysine-residue acetyltransferase] S-acetyldihydrolipoyllysine (R02569, EC 2.3.1.12). Catalysed by pyruvate dehydrogenase E2 component (dihydrolipoyllysine-residue acetyltransferase): sucB (V5P93_001596).
* Alternative to steps 1-3: Pyruvate => Acetyl-CoA. Pyruvate + CoA + NAD+ <=> Acetyl-CoA + CO2 + NADH + H+ (R00209, EC 1.2.1.104). Catalysed by pyruvate dehydrogenase E1 component: aceE; dihydrolipoyl dehydrogenase: lpdA; pyruvate dehydrogenase E2 component (dihydrolipoyllysine-residue acetyltransferase): sucB. Alternatively: 2 Reduced ferredoxin + Acetyl-CoA + CO2 + 2 H+ <=> 2 Oxidized ferredoxin + Pyruvate + CoA (R01196, EC 1.2.7.11). Catalysed by 2-oxoglutarate/2-oxoacid ferredoxin oxidoreductase subunit alpha: V5P93_006881; 2-oxoglutarate/2-oxoacid ferredoxin oxidoreductase subunit beta: V5P93_006882.
4. Enzyme N6-(dihydrolipoyl)lysine <=> Enzyme N6-(lipoyl)lysine. Reaction R07618 (lpdA), as in step 3 of reaction sequence 1.

The pathway described above: Citrate cycle (TCA cycle) - Actinokineospora auranticolor
KEGG pathway aaur00020
Class: Metabolism > Carbohydrate metabolism

Modules complete in this genome
* Citrate cycle, second carbon oxidation, 2-oxoglutarate => oxaloacetate (M00011)
* Gluconeogenesis, oxaloacetate => fructose-6P (M00003)
* Pyruvate oxidation, pyruvate => acetyl-CoA (M00307)
